Protein biosynthesis > ribosome biogenesis > large ribosomal subunit (LSU) > LSU proteome > component RPL40
Phyllostachys edulis, MapMan bin assignment (PLAZA 5.0)

Identifier: 17.1.2.1.43
Parent bin: Protein biosynthesis > ribosome biogenesis > large ribosomal subunit (LSU) > LSU proteome

Genes assigned to this bin (5):
PH02Gene33210, PH02Gene22797, PH02Gene23345, PH02Gene17676, PH02Gene23462
